Organism: Triticum turgidum
Source: MapMan bin assignment (PLAZA 5.0)

Component (4):
TRITD2Bv1G132150, TRITD4Av1G140760, TRITD2Av1G154680, TRITD4Bv1G060580

Glutaminase component (4):
TRITD6Av1G021650, TRITD4Av1G003800, TRITD4Bv1G170790, TRITD6Bv1G036220

MapMan bin: Coenzyme metabolism > pyridoxalphosphate biosynthesis > pyridoxal 5'-phosphate synthase complex
Identifier: 7.7.1
Parent bin: Coenzyme metabolism > pyridoxalphosphate biosynthesis
Child terms with annotated genes: Coenzyme metabolism > pyridoxalphosphate biosynthesis > pyridoxal 5'-phosphate synthase complex > synthase component (4); Coenzyme metabolism > pyridoxalphosphate biosynthesis > pyridoxal 5'-phosphate synthase complex > glutaminase component (4)
